# Redox homeostasis > ascorbate-based redox regulation > ascorbate metabolism

Organism: Ananas comosus
Source: MapMan bin assignment (PLAZA 5.0)

Redox homeostasis > ascorbate-based redox regulation > ascorbate metabolism > L-galactose biosynthesis pathway (13):
- LOC109721789 (GDP-mannose 3,5-epimerase 2)
- LOC109718911 (GDP-L-galactose phosphorylase 2-like)
- LOC109718614 (GDP-mannose 3,5-epimerase 1)
- LOC109722972 (GDP-L-galactose phosphorylase 2-like)
- Aco027438
- Aco028994
- Aco013205
- LOC109724245 (probable mannose-1-phosphate guanylyltransferase 1)
- LOC109727987 (probable mannose-1-phosphate guanylyltransferase 1)
- LOC109718519 (L-galactose dehydrogenase)
- Aco004813
- LOC109719527 (L-galactono-1,4-lactone dehydrogenase 1, mitochondrial)
- Aco010281

Redox homeostasis > ascorbate-based redox regulation > ascorbate metabolism > L-gulose and D-gluconorate biosynthesis pathways (2):
Aco021454, LOC109717438

Redox homeostasis > ascorbate-based redox regulation > ascorbate metabolism > ascorbate transporter (2):
- Aco015378
- Aco010249

Identifier: 10.5.6
Parent bin: Redox homeostasis > ascorbate-based redox regulation
Child terms with annotated genes: Redox homeostasis > ascorbate-based redox regulation > ascorbate metabolism > L-galactose biosynthesis pathway (13); Redox homeostasis > ascorbate-based redox regulation > ascorbate metabolism > L-gulose and D-gluconorate biosynthesis pathways (2); Redox homeostasis > ascorbate-based redox regulation > ascorbate metabolism > ascorbate transporter (2)
